Organism: Malaciobacter pacificus. Proteins placed by automatic annotation (unreviewed entries).

Sub-pathway: protein N(6)-(lipoyl)lysine from octanoyl-[acyl-carrier-protein]
Step 2 of 2: lipoyl synthase (EC 2.8.1.8). Genes: lipA (APAC_2298, A0A5C2HAV6)
  [[Fe-S] cluster scaffold protein carrying a second [4Fe-4S](2+) cluster] + N(6)-octanoyl-L-lysyl-[protein] + 2 oxidized [2Fe-2S]-[ferredoxin] + 2 S-adenosyl-L-methionine + 4 H(+) = [[Fe-S] cluster scaffold protein] + N(6)-[(R)-dihydrolipoyl]-L-lysyl-[protein] + 4 Fe(3+) + 2 hydrogen sulfide + 2 5'-deoxyadenosine + 2 L-methionine + 2 reduced [2Fe-2S]-[ferredoxin] [RHEA:16585]

Pathway: protein lipoylation via endogenous pathway (protein modification) in Malaciobacter pacificus.
